A KEGG organism pathway
Organism: Stutzerimonas decontaminans (Prokaryotes > Bacteria > other Gammaproteobacteria > Stutzerimonas)
Derived from the reference map by orthology, which does not show that the pathway is active here.

## Reaction sequence 1 (genes listed for only part of it)
Step 1: L-Lysine => 5-Aminopentanamide. Reaction R00449. No gene is listed for this step.
Step 2: 5-Aminopentanamide => 5-Aminopentanoate. Reaction R02273. No gene is listed for this step.
Step 3: 5-Aminopentanoate <=> 5-Oxopentanoate. 5-Aminopentanoate + 2-Oxoglutarate <=> 5-Oxopentanoate + L-Glutamate (R02274, EC 2.6.1.48). Catalysed by 5-aminovalerate/4-aminobutyrate aminotransferase: UIB01_18475.
Step 4: 5-Oxopentanoate <=> Glutarate. 5-Oxopentanoate + NAD+ + H2O <=> Glutarate + NADH + H+ (R02401, EC 1.2.1.20). Catalysed by succinate-semialdehyde dehydrogenase / glutarate-semialdehyde dehydrogenase: gabD (UIB01_18480), gabD (UIB01_21580).
Step 5: Glutarate + 2-Oxoglutarate => (S)-2-Hydroxyglutarate + Succinate. Reaction R12216. No gene is listed for this step.
Step 6: (S)-2-Hydroxyglutarate => 2-Oxoglutarate. Reaction R12217. No gene is listed for this step.
Step 7: From the product of step 4: Glutarate => Glutaryl-CoA. Glutarate + Succinyl-CoA <=> Glutaryl-CoA + Succinate (R13035, EC 2.8.3.-). Catalysed by glutaryl-CoA transferase: UIB01_19380.
Step 8: Glutaryl-CoA => Crotonoyl-CoA. Glutaryl-CoA + Electron-transferring flavoprotein <=> Crotonoyl-CoA + Reduced electron-transferring flavoprotein + CO2 (R02488, EC 1.3.8.6). Catalysed by glutaryl-CoA dehydrogenase: UIB01_19385.
Step 9: Crotonoyl-CoA => (S)-3-Hydroxybutanoyl-CoA. (S)-3-Hydroxybutanoyl-CoA <=> Crotonoyl-CoA + H2O (R03026, EC 4.2.1.17). Catalysed by enoyl-CoA hydratase: UIB01_12385; 3-hydroxyacyl-CoA dehydrogenase / enoyl-CoA hydratase / 3-hydroxybutyryl-CoA epimerase / enoyl-CoA isomerase: fadB (UIB01_13425).
Step 10: (S)-3-Hydroxybutanoyl-CoA <=> Acetoacetyl-CoA. (S)-3-Hydroxybutanoyl-CoA + NAD+ <=> Acetoacetyl-CoA + NADH + H+ (R01975, EC 1.1.1.35). Catalysed by 3-hydroxyacyl-CoA dehydrogenase / enoyl-CoA hydratase / 3-hydroxybutyryl-CoA epimerase / enoyl-CoA isomerase: fadB.
Step 11: Acetoacetyl-CoA => Acetyl-CoA. 2 Acetyl-CoA <=> CoA + Acetoacetyl-CoA (R00238, EC 2.3.1.9). Catalysed by acetyl-CoA C-acetyltransferase: UIB01_12425, UIB01_12570, UIB01_16595, UIB01_20550.

## Further reactions
* [Dihydrolipoyllysine-residue succinyltransferase] S-glutaryldihydrolipoyllysine => Glutaryl-CoA. Glutaryl-CoA + Enzyme N6-(dihydrolipoyl)lysine <=> CoA + [Dihydrolipoyllysine-residue succinyltransferase] S-glutaryldihydrolipoyllysine (R02571, EC 2.3.1.61). Catalysed by 2-oxoglutarate dehydrogenase E2 component (dihydrolipoamide succinyltransferase): UIB01_12655.
* Enzyme N6-(dihydrolipoyl)lysine => Enzyme N6-(lipoyl)lysine. Enzyme N6-(dihydrolipoyl)lysine + NAD+ <=> Enzyme N6-(lipoyl)lysine + NADH + H+ (R07618, EC 1.8.1.4). Catalysed by dihydrolipoyl dehydrogenase: UIB01_12650.

Name of this pathway: Lysine degradation - Stutzerimonas decontaminans
KEGG pathway pstu00310
Class: Metabolism > Amino acid metabolism
